A KEGG organism pathway
Organism: Agromyces badenianii (Prokaryotes > Bacteria > Actinomycetota > Agromyces)
Genes are placed on KEGG's reference pathway by orthology. The organism may not use every step.
Only part of this genome's gene assignments is listed here.

Genes
* DCE93_00070: peptidylprolyl isomerase [K03767; EC 5.2.1.8]

Name of this pathway: Viral life cycle - HIV-1 - Agromyces badenianii
KEGG pathway agm03250
Class: Genetic Information Processing > Information processing in viruses
